LPS lipid A biosynthesis in Caldicellulosiruptor acetigenus I77R1B

Class: Bacterial outer membrane biogenesis. Proteins placed by automatic annotation (unreviewed entries).

Member: UDP-N-acetylglucosamine diphosphorylase (EC 2.7.7.23); glucosamine-1-phosphate N-acetyltransferase (EC 2.3.1.157). Genes: glmU (Calkr_0593, E4S9Z7)
  N-acetyl-alpha-D-glucosamine 1-phosphate + UTP + H(+) = UDP-N-acetyl-alpha-D-glucosamine + diphosphate [RHEA:13509]
  alpha-D-glucosamine 1-phosphate + acetyl-CoA = N-acetyl-alpha-D-glucosamine 1-phosphate + CoA + H(+) [RHEA:13725]
